Spliceosome - Asparagus officinalis (garden asparagus)
KEGG pathway aof03040
Organism: Asparagus officinalis (garden asparagus) (Eukaryotes > Plants > Monocots > Asparagus family)
Derived from the reference map by orthology, which does not show that the pathway is active here.
Only part of this genome's gene assignments is listed here.
Class: Genetic Information Processing > Transcription

[Genes]
- 109819972: heat shock cognate 70 kDa protein 2-like [K03283]
- 109820716: heat shock cognate 70 kDa protein 2-like [K03283]
- 109823850: LOW QUALITY PROTEIN: stromal 70 kDa heat shock-related protein, chloroplastic-like [K03283]
- 109826374: stromal 70 kDa heat shock-related protein, chloroplastic-like [K03283]
- 109829883: probable mediator of RNA polymerase II transcription subunit 37e [K03283]
- 109836661: stromal 70 kDa heat shock-related protein, chloroplastic-like [K03283]
- 109842659: heat shock cognate 70 kDa protein 2 [K03283]
- 109843137: heat shock cognate 70 kDa protein 2-like [K03283]
- 109844019: heat shock 70 kDa protein-like [K03283]
- 109848789: heat shock cognate 70 kDa protein 2-like [K03283]
- 109848798: heat shock cognate 70 kDa protein 2-like [K03283]
- 109832819: SNW domain-containing protein 1 [K06063]
- 109847194: peptidyl-prolyl cis-trans isomerase CYP22 [K09567; EC 5.2.1.8]
- 109825095: pre-mRNA-processing factor 19 [K10599; EC 2.3.2.27]
- 109836425: pre-mRNA-processing factor 19-like [K10599; EC 2.3.2.27]
- 109825965: small nuclear ribonucleoprotein SmD3b-like [K11088]
- 109837287: small nuclear ribonucleoprotein SmD3b-like [K11088]
- 109848726: U1 small nuclear ribonucleoprotein A-like [K11091]
- 109825427: U2 small nuclear ribonucleoprotein A' [K11092]
- 109833117: U1 small nuclear ribonucleoprotein 70kDa [K11093]
- 109830088: U2 small nuclear ribonucleoprotein B'' [K11094]
- 109822489: U1 small nuclear ribonucleoprotein C-like [K11095]
- 109847908: U1 small nuclear ribonucleoprotein C-like [K11095]
- 109833303: probable small nuclear ribonucleoprotein Sm D2 isoform X1 [K11096]
- 109825652: small nuclear ribonucleoprotein E-like [K11097]
- 109841329: probable small nuclear ribonucleoprotein F isoform X1 [K11098]
- 109845246: probable small nuclear ribonucleoprotein F [K11098]
- 109822136: probable small nuclear ribonucleoprotein G [K11099]
- 109844805: probable small nuclear ribonucleoprotein G [K11099]
- 109845462: U4/U6.U5 tri-snRNP-associated protein 1 [K11984]
- 109848735: sm-like protein LSM2 [K12621]
- 109823792: sm-like protein LSM3B [K12622]
- 109830373: sm-like protein LSM3B [K12622]
- 109827864: probable U6 snRNA-associated Sm-like protein LSm4 [K12623]
- 109820590: sm-like protein LSM5 [K12624]
- 109831754: sm-like protein LSM5 [K12624]
- 109826241: U6 snRNA-associated Sm-like protein LSm6 [K12625]
- 109837316: U6 snRNA-associated Sm-like protein LSm6 [K12625]
- 109825103: sm-like protein LSM8 [K12627]
- 109838380: sm-like protein LSM8 isoform X1 [K12627]
- 109847138: U4/U6 small nuclear ribonucleoprotein PRP4 [K12662]
- 109826044: peptidyl-prolyl cis-trans isomerase CYP18-2 isoform X1 [K12733; EC 5.2.1.8]
- 109824418: heterogeneous nuclear ribonucleoprotein 1-like [K12741]
- 109828769: heterogeneous nuclear ribonucleoprotein 1 [K12741]
- 109829937: UBP1-associated protein 2C [K12741]
- 109832502: LOW QUALITY PROTEIN: UBP1-associated protein 2B-like [K12741]
- 109832662: UBP1-associated protein 2B-like [K12741]
- 109834132: LOW QUALITY PROTEIN: glycine-rich RNA-binding protein 4, mitochondrial-like [K12741]
- 109834360: glycine-rich RNA-binding protein 2, mitochondrial-like [K12741]
- 109835541: UBP1-associated protein 2C-like [K12741]
- 109838837: heterogeneous nuclear ribonucleoprotein A1, A2/B1 homolog [K12741]
- 109842377: LOW QUALITY PROTEIN: UBP1-associated protein 2A-like [K12741]
- 109827847: DEAD-box ATP-dependent RNA helicase 42 isoform X1 [K12811; EC 5.6.2.7]
- 109840815: LOW QUALITY PROTEIN: DEAD-box ATP-dependent RNA helicase 56-like [K12812; EC 5.6.2.7]
- 109847191: DEAD-box ATP-dependent RNA helicase 56-like [K12812; EC 5.6.2.7]
- 109848151: pre-mRNA-splicing factor ATP-dependent RNA helicase DEAH1-like [K12813; EC 5.6.2.6]
- 109848847: pre-mRNA-splicing factor ATP-dependent RNA helicase DEAH1 [K12813; EC 5.6.2.6]
- 109841018: LOW QUALITY PROTEIN: pre-mRNA-splicing factor ATP-dependent RNA helicase DEAH7 [K12815; EC 5.6.2.6]
- 109847583: pre-mRNA-processing factor 17 [K12816]
- 109849386: pre-mRNA-splicing factor 18 [K12817]
- 109821825: ATP-dependent RNA helicase DEAH12, chloroplastic-like [K12818; EC 5.6.2.6]
- 109830541: LOW QUALITY PROTEIN: probable pre-mRNA-splicing factor ATP-dependent RNA helicase DEAH4 [K12818; EC 5.6.2.6]
- 109833992: ATP-dependent RNA helicase DEAH12, chloroplastic-like [K12818; EC 5.6.2.6]
- 109844373: pre-mRNA-splicing factor ATP-dependent RNA helicase DEAH10 [K12818; EC 5.6.2.6]
- 109845542: probable pre-mRNA-splicing factor ATP-dependent RNA helicase DEAH5 [K12818; EC 5.6.2.6]
- 109851047: probable pre-mRNA-splicing factor ATP-dependent RNA helicase DEAH3 isoform X1 [K12820; EC 5.6.2.6]
- 109851540: probable pre-mRNA-splicing factor ATP-dependent RNA helicase DEAH2 isoform X1 [K12820; EC 5.6.2.6]
- 109837788: pre-mRNA-processing protein 40A-like [K12821]
- 109851303: pre-mRNA-processing protein 40A isoform X1 [K12821]
- 109840294: RNA-binding protein 25 [K12822]
- 109826881: DEAD-box ATP-dependent RNA helicase 30-like [K12823; EC 5.6.2.7]
- 109828049: ATP-dependent RNA helicase-like protein DB10 [K12823; EC 5.6.2.7]
- 109828149: DEAD-box ATP-dependent RNA helicase 20 [K12823; EC 5.6.2.7]
- 109840553: DEAD-box ATP-dependent RNA helicase 14-like [K12823; EC 5.6.2.7]
- 109827621: transcription elongation regulator 1 [K12824]
- 109832678: splicing factor 3A subunit 1 [K12825]
- 109838409: splicing factor 3A subunit 2 [K12826]
- 109825352: splicing factor 3A subunit 3 [K12827]
- 109840343: LOW QUALITY PROTEIN: splicing factor 3B subunit 1-like [K12828]
- 109841206: splicing factor 3B subunit 1-like [K12828]
- 109824333: LOW QUALITY PROTEIN: splicing factor 3B subunit 3-like [K12830]
- 109834766: splicing factor 3B subunit 3 [K12830]
- 109841422: LOW QUALITY PROTEIN: splicing factor 3B subunit 3-like [K12830]
- 109822694: pre-mRNA branch site protein p14 [K12833]
- 109848179: DEAD-box ATP-dependent RNA helicase 24 [K12835; EC 5.6.2.7]
- 109819730: splicing factor 45 [K12840]
- 109848431: U4/U6 small nuclear ribonucleoprotein PRP3 [K12843]
- 109833704: U4/U6 small nuclear ribonucleoprotein PRP31 [K12844]
- 109842270: U4/U6.U5 tri-snRNP-associated protein 3 [K12846]
- 109840103: U4/U6.U5 tri-snRNP-associated protein 2 [K12847]
- 109819696: U4/U6.U5 tri-snRNP component SNU23 [K12848]
- 109848295: pre-mRNA-splicing factor 38A [K12849]
- 109841181: pre-mRNA-splicing factor 38B [K12850]
- 109842802: 116 kDa U5 small nuclear ribonucleoprotein component [K12852]
- 109851103: DExH-box ATP-dependent RNA helicase DExH12-like [K12854; EC 5.6.2.6]
- 109833621: pre-mRNA-processing factor 6 [K12855]
- 109836499: pre-mRNA-processing factor 8 [K12856]
- 109844349: Prp8 binding protein [K12857]
- 109847927: DEAD-box ATP-dependent RNA helicase 21 [K12858; EC 5.6.2.7]
- 109827708: thioredoxin-like protein YLS8 [K12859]
- 109830995: cell division cycle 5-like protein [K12860]
- 109822391: pre-mRNA-splicing factor SPF27 homolog [K12861]
- 109832950: pre-mRNA-splicing factor SPF27 homolog [K12861]
- 109849257: protein pleiotropic regulatory locus 1 [K12862]
- 109851427: protein CWC15 [K12863]
- 109820742: beta-catenin-like protein 1 [K12864]
- 109823090: polyglutamine-binding protein 1 [K12865]
- 109848989: pre-mRNA-splicing factor SYF1 [K12867]
- 109819488: pre-mRNA-splicing factor SYF2 [K12868]
- 109838969: crooked neck-like protein 1 [K12869]
- 109823791: pre-mRNA-splicing factor ISY1 [K12870]
- 109820206: coiled-coil domain-containing protein 12 [K12871]
- 109836734: protein BUD31 homolog 2 [K12873]
- 109827444: intron-binding protein aquarius [K12874]
- 109832652: apoptotic chromatin condensation inducer in the nucleus [K12875]
- 109819685: RNA-binding protein 8A-like isoform X1 [K12876]
- 109830725: RNA-binding protein 8A-A-like [K12876]
- 109825961: protein mago nashi homolog [K12877]
- 109839304: protein mago nashi homolog [K12877]
- 109825643: THO complex subunit 1 isoform X1 [K12878]
- 109833791: LOW QUALITY PROTEIN: THO complex subunit 2 [K12879]
- 109820887: THO complex subunit 3 [K12880]
- 109829895: THO complex subunit 4B-like [K12881]
- 109844249: THO complex subunit 4D-like isoform X1 [K12881]
- 109842913: nuclear cap-binding protein subunit 1-like [K12882]
- 109848472: nuclear cap-binding protein subunit 1-like [K12882]
- 109851479: nuclear cap-binding protein subunit 2 [K12883]
- 109819415: serine/arginine-rich splicing factor RS2Z32-like [K12896]
- 109832567: serine/arginine-rich splicing factor RSZ22A-like [K12896]
- 109840501: serine/arginine-rich splicing factor RSZ21A-like [K12896]
- 109848168: serine/arginine-rich splicing factor RS2Z32 isoform X1 [K12896]
- 109820115: eukaryotic initiation factor 4A-3 [K13025; EC 5.6.2.7]
- 109830568: LOW QUALITY PROTEIN: branchpoint-bridging protein-like [K13095]
- 109841517: RNA-binding protein FUS [K13098]
- 109838405: G patch domain and KOW motifs-containing protein [K13101]
- 109820894: BUD13 homolog [K13106]
- 109838676: BUD13 homolog [K13106]
- 109833610: RNA-binding motif protein, X-linked 2 [K13107]
- 109823797: smad nuclear-interacting protein 1 [K13108]
- 109841399: THO complex subunit 5B-like [K13174]
- 109851470: THO complex subunit 5B [K13174]
- 109840058: THO complex subunit 6 isoform X1 [K13175]
- 109849473: THO complex subunit 7B-like [K13176]
- 109842158: pre-mRNA-splicing factor CWC25 [K28450]
- 109831804: splicing factor YJU2 [K28527]
